MapMan bin: Lipid metabolism > fatty acid biosynthesis > fatty acid desaturation > delta-7/delta-9 fatty acid desaturase (FAD5/ADS)
Species: Aquilegia oxysepala
Database: MapMan bin assignment (PLAZA 5.0)
Identifier: 5.1.7.5
Parent bin: Lipid metabolism > fatty acid biosynthesis > fatty acid desaturation

Genes assigned to this bin (2):
- Aqoxy6G02023
- Aqoxy7G03663
